Psychrobacter_glaciei_A27_bc71_testmultiplegenomes (TheMEMOLab/SalmonMicrobialGenomeAtlas_SMGA): Arginine and proline metabolism
Organism: Psychrobacter glaciei
25 reactions and 30 genes.

- trans-4-hydroxy-L-proline <-> cis-4-Hydroxy-D-proline in the cytosol. trans-4-Hydroxy-L-proline 2-epimerase, encoded by Psychrobacter_glaciei_A27_bc71__testmultiplegenomes.RAST.CDS.1580.
- 5-Deoxyadenosine + Water -> 5-deoxyribose + Adenine in the cytosol. 5-deoxyadenosine nuclosidase, no gene assigned.
- N(2)-acetyl-L-ornithine + 2-Oxoglutarate <-> 2-acetamido-5-oxopentanoate + L-glutamate in the cytosol. acetylornithine transaminase (EC 2.6.1.11), encoded by Psychrobacter_glaciei_A27_bc71__testmultiplegenomes.RAST.CDS.1846.
- ATP + L-glutamate -> ADP + L-Glutamate 5-phosphate in the cytosol. glutamate 5-kinase (EC 2.7.2.11), encoded by Psychrobacter_glaciei_A27_bc71__testmultiplegenomes.RAST.CDS.2348.
- L-Glutamate 5-phosphate + proton + Nicotinamide adenine dinucleotide phosphate - reduced <-> L-Glutamate 5-semialdehyde + Nicotinamide adenine dinucleotide phosphate + hydrogenphosphate in the cytosol. Glutamate-5-semialdehyde dehydrogenase, reversible, encoded by Psychrobacter_glaciei_A27_bc71__testmultiplegenomes.RAST.CDS.594.
- N(2)-acetyl-L-ornithine + L-glutamate <-> N-acetyl-L-glutamate(2-) + Ornithine in the cytosol. ornithine transacetylase (EC 2.3.1.35), encoded by Psychrobacter_glaciei_A27_bc71__testmultiplegenomes.RAST.CDS.1554.
- N-acetyl-L-glutamate(2-) + ATP -> N-acetyl-L-gamma-glutamyl phosphate(3-) + ADP in the cytosol. acetylglutamate kinase (EC 2.7.2.8), encoded by Psychrobacter_glaciei_A27_bc71__testmultiplegenomes.RAST.CDS.955.
- Ornithine -> Ammonium + L-proline in the cytosol. ornithine cyclodeaminase (EC 4.3.1.12), encoded by Psychrobacter_glaciei_A27_bc71__testmultiplegenomes.RAST.CDS.1063 or Psychrobacter_glaciei_A27_bc71__testmultiplegenomes.RAST.CDS.1497.
- Nicotinamide adenine dinucleotide phosphate + L-proline <-> 1-Pyrroline-5-carboxylate + 2 proton + Nicotinamide adenine dinucleotide phosphate - reduced in the cytosol. L-ProlineNADP+ 5-oxidoreductase, encoded by Psychrobacter_glaciei_A27_bc71__testmultiplegenomes.RAST.CDS.397.
- Nicotinamide adenine dinucleotide + L-proline -> 1-Pyrroline-5-carboxylate + 2 proton + Nicotinamide adenine dinucleotide - reduced in the cytosol. L-ProlineNAD+ 5-Oxidoreductase (EC 1.5.1.2, 1.5.99.8), encoded by Psychrobacter_glaciei_A27_bc71__testmultiplegenomes.RAST.CDS.397.
- Flavin adenine dinucleotide oxidized + L-proline -> 1-Pyrroline-5-carboxylate + Flavin adenine dinucleotide reduced + proton in the cytosol. Proline Dehydrogenase (EC 1.5.-.-, 1.5.99.8), encoded by Psychrobacter_glaciei_A27_bc71__testmultiplegenomes.RAST.CDS.1484 or Psychrobacter_glaciei_A27_bc71__testmultiplegenomes.RAST.CDS.1485.
- agmatinium(2+) + Water -> N-Carbamoylputrescine + Ammonium in the cytosol. Agmantine deiminase, encoded by Psychrobacter_glaciei_A27_bc71__testmultiplegenomes.RAST.CDS.2128.
- Water + 2 proton + N-Carbamoylputrescine -> Carbon dioxide + Ammonium + Putrescine in the cytosol. N-Carbamoylputrescine amidase, encoded by Psychrobacter_glaciei_A27_bc71__testmultiplegenomes.RAST.CDS.2127.
- L-Aspartate 4-semialdehyde + Nicotinamide adenine dinucleotide phosphate - reduced + Putrescine <-> Carboxyspermidine + Water + Nicotinamide adenine dinucleotide phosphate in the cytosol. carboxyspermidine:NADP+ oxidoreductase (EC 1.5.1.43), encoded by Psychrobacter_glaciei_A27_bc71__testmultiplegenomes.RAST.CDS.1465.
- Carboxyspermidine + 2 proton -> Carbon dioxide + Spermidine in the cytosol. carboxyspermidine decarboxylase (EC 4.1.1, 4.1.1.96), encoded by Psychrobacter_glaciei_A27_bc71__testmultiplegenomes.RAST.CDS.1464.
- Allophanate + Water + 3 proton -> 2 Carbon dioxide + 2 Ammonium in the cytosol. allophanate hydrolase (EC 3.5.1.54), encoded by Psychrobacter_glaciei_A27_bc71__testmultiplegenomes.RAST.CDS.1661 and (Psychrobacter_glaciei_A27_bc71__testmultiplegenomes.RAST.CDS.1663 or Psychrobacter_glaciei_A27_bc71__testmultiplegenomes.RAST.CDS.1662).
- 4-Guanidinobutanamide + Water -> 4-Guanidinobutanoate + Ammonium in the cytosol. amidase (EC 3.5.1.4), encoded by Psychrobacter_glaciei_A27_bc71__testmultiplegenomes.RAST.CDS.1392.
- 4-Guanidinobutanoate + Water <-> 4-Aminobutanoate + Urea in the cytosol. 4-Guanidinobutanoate amidinohydrolase, encoded by Psychrobacter_glaciei_A27_bc71__testmultiplegenomes.RAST.CDS.1390 or Psychrobacter_glaciei_A27_bc71__testmultiplegenomes.RAST.CDS.1389.
- Water + 2 proton + Urea -> Carbon dioxide + 2 Ammonium in the cytosol. urease (EC 3.5.1.5), encoded by (Psychrobacter_glaciei_A27_bc71__testmultiplegenomes.RAST.CDS.1685 and Psychrobacter_glaciei_A27_bc71__testmultiplegenomes.RAST.CDS.1690 and Psychrobacter_glaciei_A27_bc71__testmultiplegenomes.RAST.CDS.1686 and Psychrobacter_glaciei_A27_bc71__testmultiplegenomes.RAST.CDS.1687) or (Psychrobacter_glaciei_A27_bc71__testmultiplegenomes.RAST.CDS.1689 and Psychrobacter_glaciei_A27_bc71__testmultiplegenomes.RAST.CDS.1688).
- Water + 2-Phenylacetamide -> Ammonium + phenylacetate in the cytosol. amidase (EC 3.5.1.11, 3.5.1.4), encoded by Psychrobacter_glaciei_A27_bc71__testmultiplegenomes.RAST.CDS.1392.
- Acetamide + Water -> Acetate + Ammonium in the cytosol. amidase (EC 3.5.1.4), encoded by Psychrobacter_glaciei_A27_bc71__testmultiplegenomes.RAST.CDS.1392.
- Acrylamide + Water -> acrylate + Ammonium in the cytosol. amidase (EC 3.5.1.4), encoded by Psychrobacter_glaciei_A27_bc71__testmultiplegenomes.RAST.CDS.1392.
- L-arginine + Water -> L-citrulline + Ammonium in the cytosol. Arginine deiminase, encoded by Psychrobacter_glaciei_A27_bc71__testmultiplegenomes.RAST.CDS.1709.
- ATP + Carbon dioxide + Ammonium <-> ADP + Carbamoyl phosphate + 2 proton in the cytosol. Carbamate kinase (EC 2.7.2.2), encoded by Psychrobacter_glaciei_A27_bc71__testmultiplegenomes.RAST.CDS.1707.
- 5-Methylthioadenosine + hydrogenphosphate -> 5-Methylthio-5-deoxy-D-ribose 1-phosphate + Adenine in the cytosol. 5-Methylthioadenosine Phosphorylase (EC 2.4.2.28), encoded by Psychrobacter_glaciei_A27_bc71__testmultiplegenomes.RAST.CDS.1219.

Genes: Psychrobacter_glaciei_A27_bc71__testmultiplegenomes.RAST.CDS.1390, Psychrobacter_glaciei_A27_bc71__testmultiplegenomes.RAST.CDS.1389, Psychrobacter_glaciei_A27_bc71__testmultiplegenomes.RAST.CDS.1580, Psychrobacter_glaciei_A27_bc71__testmultiplegenomes.RAST.CDS.955, Psychrobacter_glaciei_A27_bc71__testmultiplegenomes.RAST.CDS.1846, Psychrobacter_glaciei_A27_bc71__testmultiplegenomes.RAST.CDS.2128, Psychrobacter_glaciei_A27_bc71__testmultiplegenomes.RAST.CDS.1661, Psychrobacter_glaciei_A27_bc71__testmultiplegenomes.RAST.CDS.1663, Psychrobacter_glaciei_A27_bc71__testmultiplegenomes.RAST.CDS.1662, Psychrobacter_glaciei_A27_bc71__testmultiplegenomes.RAST.CDS.1392, Psychrobacter_glaciei_A27_bc71__testmultiplegenomes.RAST.CDS.1709, Psychrobacter_glaciei_A27_bc71__testmultiplegenomes.RAST.CDS.1707, Psychrobacter_glaciei_A27_bc71__testmultiplegenomes.RAST.CDS.1464, Psychrobacter_glaciei_A27_bc71__testmultiplegenomes.RAST.CDS.1465, Psychrobacter_glaciei_A27_bc71__testmultiplegenomes.RAST.CDS.594, Psychrobacter_glaciei_A27_bc71__testmultiplegenomes.RAST.CDS.2348, Psychrobacter_glaciei_A27_bc71__testmultiplegenomes.RAST.CDS.1219, Psychrobacter_glaciei_A27_bc71__testmultiplegenomes.RAST.CDS.2127, Psychrobacter_glaciei_A27_bc71__testmultiplegenomes.RAST.CDS.1063, Psychrobacter_glaciei_A27_bc71__testmultiplegenomes.RAST.CDS.1497, Psychrobacter_glaciei_A27_bc71__testmultiplegenomes.RAST.CDS.1554, Psychrobacter_glaciei_A27_bc71__testmultiplegenomes.RAST.CDS.397, Psychrobacter_glaciei_A27_bc71__testmultiplegenomes.RAST.CDS.1484, Psychrobacter_glaciei_A27_bc71__testmultiplegenomes.RAST.CDS.1485, Psychrobacter_glaciei_A27_bc71__testmultiplegenomes.RAST.CDS.1685, Psychrobacter_glaciei_A27_bc71__testmultiplegenomes.RAST.CDS.1690, Psychrobacter_glaciei_A27_bc71__testmultiplegenomes.RAST.CDS.1686, Psychrobacter_glaciei_A27_bc71__testmultiplegenomes.RAST.CDS.1687, Psychrobacter_glaciei_A27_bc71__testmultiplegenomes.RAST.CDS.1689, Psychrobacter_glaciei_A27_bc71__testmultiplegenomes.RAST.CDS.1688